Pathway: Cadherin signaling - Temnothorax americanus
KEGG pathway tame04519
Organism: Temnothorax americanus (Eukaryotes > Animals > Insects > Hymenoptera)
The steps and any description are KEGG's general ones. This genome's genes are matched to them by orthology.
Only part of this genome's gene assignments is listed here.

Interactions and regulation (reference wiring, genes placed by orthology)
  The complex of Abi + Hspc300 + Hem + Sra-1 activates Arpc5 group (Arpc5, Arpc4, Arpc3a, Arpc1, Arp3, Arp2, Arpc2).
  Wg group (Wg, Wnt10, 143894651 [WNT4], 143898133 [WNT5], 143904777 [WNT6], 143906076 [WNT7], 143908014 [WNT11]) activates the complex of Arr + Fz2 group (Fz2, Fz, 143897764 [FZD9_10], 143901701 [FZD4]).
  The complex of Arr + Fz2 group activates Dsh.
  Dsh inhibits the complex of 143897187 [GSK3B] + Axn + 143908821 [APC].
  P120ctn activates Vav.
  P120ctn inhibits Rho1.
  Vav activates Mtl/Rac1/143905628 [RAC1].
  Rho1 activates Rock2.
  Rock2 indirectly activates Ikkbeta.
  Arm indirectly activates Arm.
  Arm dissociates from Alpha-cat.
  Arm activates the complex of 143904153 [TCF7L2] + 143899009 [EP300].
  Alpha-cat inhibits Ikkbeta.
  143897187 [GSK3B] inhibits Arm by phosphorylation.
  Axn activates the complex of 143897187 [GSK3B] + 143908821 [APC] + 143903494 [CSNK1A].
  P120ctn activates Rhogapp190.
  Rhogapp190 inhibits Rho1.
  Arm binds Alpha-cat.
  Alpha-cat binds Jub and Cno/Vinc/Actn.
  Alpha-cat activates Mer.
  Jub indirectly activates the complex of Scalloped + Yki.
  Mer activates 143893279 [SAV1].
  Tao activates Lic by phosphorylation.
  Lic activates 143904879 [P38] by phosphorylation.
  143904879 [P38] activates Tao.
  Egfr indirectly activates Ras64b/Ras85d/143894430 [MRAS].
  Dsor1 activates Rl by phosphorylation.
  The complex of Abi + Hspc300 + Hem + Sra-1 activates Arpc5 group.
  143898449 [SHOC2] activates Ras64b/Ras85d/143894430 [MRAS].
  Cad99c binds the complex of 143904282 [TMIE] + 143904525 [CIB2].
  Sans/143898933 [USH1C] binds Ck.
  Wg group activates the complex of Arr + Fz2 group.
  The complex of Arr + Fz2 group indirectly activates Arm.
  Arm activates the complex of 143904153 [TCF7L2] + 143899009 [EP300].
  Ft binds 143906950 [AMOTL], 143893872 [MPP5] and 143901050 [RERE].
  Stan binds the complex of Stan + Vang.
  Kug binds 143901050 [RERE] and Abi group (Abi, Hem, Sra-1, Hspc300).
  Vang activates 143902614 [PRICKLE].
  143898133 [WNT5]/143908014 [WNT11] activates the complex of Stan + Fz2 group.
  The complex of Stan + Fz2 group activates the complex of Dsh + Dgo.
  The complex of Dsh + Dgo activates Daam.
  The complex of Dsh + Dgo indirectly activates Mtl/Rac1/143905628 [RAC1].
  Daam dissociates from Rho1.
  Rho1 indirectly activates Bsk.
  Mtl/Rac1/143905628 [RAC1] indirectly activates Bsk.

Genes
  143894651: wingless-type MMTV integration site family, member 4 [K00408]
  143898133: wingless-type MMTV integration site family, member 5 [K00444]
  143904777: wingless-type MMTV integration site family, member 6 [K00445]
  143906076: wingless-type MMTV integration site family, member 7 [K00572]
  Wnt10 (143904797): wingless-type MMTV integration site family, member 10 [K01357]
  143908014: wingless-type MMTV integration site family, member 11 [K01384]
  143908821: adenomatosis polyposis coli protein [K02085]
  Arm (143902551): catenin beta 1 [K02105]
  Axn (143906568): axin 1 [K02157]
  Dsh (143902540): segment polarity protein dishevelled [K02353]
  143901701: frizzled 4 [K02354]
  Fz2 (143903399): frizzled 5/8 [K02375]
  Fz (143893392): frizzled 1/7 [K02432]
  Rel (143901450): nuclear factor NF-kappa-B p105 subunit [K02580]
  143897764: frizzled 9/10 [K02842]
  Arr (143905502): low density lipoprotein receptor-related protein 5/6 [K03068]
  143897187: glycogen synthase kinase 3 beta [K03083; EC 2.7.11.26]
  Wg (143895683): wingless-type MMTV integration site family, member 1 [K03209]
  Egfr (143895499): epidermal growth factor receptor [K04361; EC 2.7.10.1]
  Cad96ca (143904212): fibroblast growth factor receptor 1 [K04362; EC 2.7.10.1]
  Dsor1 (143906160): mitogen-activated protein kinase kinase 1 [K04368; EC 2.7.12.2]
  Rl (143900608): mitogen-activated protein kinase 1/3 [K04371; EC 2.7.11.24]
  Mtl (143900446): Ras-related C3 botulinum toxin substrate 1 [K04392]
  Rac1 (143905100): Ras-related C3 botulinum toxin substrate 1 [K04392]
  143905628: Ras-related C3 botulinum toxin substrate 1 [K04392]
  Tao (143893835): thousand and one amino acid protein kinase [K04429; EC 2.7.11.1]
  Lic (143898062): mitogen-activated protein kinase kinase 3 [K04432; EC 2.7.12.2]
  Bsk (143903779): mitogen-activated protein kinase 8/9/10 (c-Jun N-terminal kinase) [K04440; EC 2.7.11.24]
  143904879: p38 MAP kinase [K04441; EC 2.7.11.24]
  143904153: transcription factor 7-like 2 [K04491]
  143899009: E1A/CREB-binding protein [K04498; EC 2.3.1.48]
  Psn (143902255): presenilin 1 [K04505; EC 3.4.23.-]
  Vang (143906309): vang-like [K04510]
  143902614: prickle [K04511]
  Daam (143905574): dishevelled associated activator of morphogenesis [K04512]
  Rho1 (143895076): Ras homolog gene family, member A [K04513]
  Rock2 (143902950): Rho-associated protein kinase 1 [K04514; EC 2.7.11.39]
  Stan (143907320): cadherin EGF LAG seven-pass G-type receptor 1 [K04600]
  143895110: RYK receptor-like tyrosine kinase [K05128; EC 2.7.10.1]
  Dnt (143895272): RYK receptor-like tyrosine kinase [K05128; EC 2.7.10.1]
  Grd (143894069): gamma-aminobutyric acid receptor subunit alpha [K05175]
  143906326: gamma-aminobutyric acid receptor subunit alpha [K05175]
  Rdl (143896535): gamma-aminobutyric acid receptor subunit beta [K05181]
  Lcch3 (143906327): gamma-aminobutyric acid receptor subunit beta [K05181]
  143901050: arginine-glutamic acid dipeptide repeats protein [K05628]
  Alpha-cat (143899851): catenin alpha [K05691]
  Actn (143900220): actinin alpha 1/4 [K05699]
  Vinc (143895241): vinculin [K05700]
  Cno (143900727): afadin [K05702]
  Fak (143904990): focal adhesion kinase 1 [K05725; EC 2.7.10.2]
  Vav (143904132): guanine nucleotide exchange factor VAV [K05730]
  Rhogapp190 (143893797): glucocorticoid receptor DNA-binding factor 1 [K05732]
  Sra-1 (143893322): cytoplasmic FMR1 interacting protein [K05749]
  Hem (143902258): NCK-associated protein 1 [K05750]
  Abi (143895269): abl interactor 2 [K05751]
  Hspc300 (143903327): chromosome 3 open reading frame 10 [K05752]
  Arpc5 (143898292): actin related protein 2/3 complex, subunit 5 [K05754]
  Arpc4 (143893702): actin related protein 2/3 complex, subunit 4 [K05755]
  Arpc3a (143905072): actin related protein 2/3 complex, subunit 3 [K05756]
  Arpc1 (143902340): actin related protein 2/3 complex, subunit 1A/1B [K05757]
  Arpc2 (143904280): actin related protein 2/3 complex, subunit 2 [K05758]
  143893872: MAGUK p55 subfamily member 5 [K06091]
  143906950: angiomotin like [K06104]
  Pen-2 (143908172): presenilin enhancer 2 [K06170]
  Nct (143901960): nicastrin [K06171]
  Aph-1 (143905194): gamma-secretase subunit APH-1 [K06172]
  Kuz (143902259): disintegrin and metalloproteinase domain-containing protein 10 [K06704; EC 3.4.24.81]
  143903431: disintegrin and metalloproteinase domain-containing protein 10 [K06704; EC 3.4.24.81]
  Ikkbeta (143906856): inhibitor of nuclear factor kappa-B kinase subunit beta [K07209; EC 2.7.11.10]
  Ras85d (143906297): GTPase KRas [K07827]
  Ras64b (143906844): Ras-related protein R-Ras2 [K07830]
  143894430: Ras-related protein M-Ras [K07831]
  143903494: casein kinase 1, alpha [K08957; EC 2.7.11.1]
  Scalloped (143895587): transcriptional enhancer factor [K09448]
  Ck (143893360): myosin VIIa [K10359]
  14-3-3zeta (143900926): 14-3-3 protein beta/theta/zeta [K16197]
  Cad99c (143902215): protocadherin-15 [K16500]
  Kug (143899477): protocadherin Fat 1/3 [K16506]
  Ft (143895944): protocadherin Fat 4 [K16669]
  Jub (143902372): LIM domain-containing protein [K16682]
  Mer (143898575): merlin [K16684]
  143893279: scaffold protein salvador [K16686]
  Yki (143903740): transcriptional coactivator YAP1 [K16687]
  Arp2 (143894641): actin-related protein 2 [K17260]
  Arp3 (143902290): actin-related protein 3 [K18584]
  143898449: leucine-rich repeat protein SHOC2 [K19613]
  Dgo (143906927): ankyrin repeat domain-containing protein 6 [K21435]
  143898933: harmonin [K21877]
  Sans (143898169): Usher syndrome type-1G protein [K21878]
  P120ctn (143904352): catenin delta-2 [K23491]
  143904525: calcium and integrin-binding protein 2 [K23837]
  143904282: transmembrane inner ear expressed protein [K23907]
